Malonyl-CoA biosynthesis in Chlorocebus sabaeus

Class: Lipid metabolism. Proteins placed by automatic annotation (unreviewed entries).

Sub-pathway: malonyl-CoA from acetyl-CoA
Step 1 of 1: acetyl-CoA carboxylase (EC 6.4.1.2). Genes: ENSCSAG00000006092.1 (A0A0D9R188), ACACB (A0A0D9S324)
  hydrogencarbonate + acetyl-CoA + ATP = malonyl-CoA + ADP + phosphate + H(+) [RHEA:11308]
